Methionine biosynthesis in Roseibacterium elongatum DSM 19469 DFL-43

Genome GCF_000590925.1 (Alphaproteobacteria); 8 of 10 orthologous groups present.

- ThrA, Homoserine dehydrogenase (COG0460; EC 1.1.1.3): ROSELON_RS17030 (WP_025313490.1, 428 aa)
- MetA, Homoserine O-succinyltransferase (COG1897; EC 2.3.1.46): ROSELON_RS13785 (WP_025312928.1, 319 aa)
- MetC, Cystathionine gamma-synthase (COG0626; EC 2.5.1.48): ROSELON_RS13620 (WP_025312898.1, 397 aa), ROSELON_RS15555 (WP_025313231.1, 401 aa)
- MET17, O-acetylhomoserine sulfhydrylase (COG2873; EC 2.5.1.49): ROSELON_RS15830 (WP_025313282.1, 430 aa)
- MetE, Methionine synthase II (cobalamin-independent) (COG0620; EC 2.1.1.14): ROSELON_RS16705 (WP_025313432.1, 373 aa)
- MetH1, Methionine synthase I (cobalamin-dependent), methyltransferase domain (COG0646; EC 2.1.1.13): ROSELON_RS10195 (WP_025312299.1, 350 aa), ROSELON_RS12025 (WP_025312626.1, 338 aa)
- MetH2, Methionine synthase I, cobalamin-binding domain (COG1410; EC 2.1.1.13): ROSELON_RS14185 (WP_025312999.1, 329 aa)
- MetK, S-adenosylmethionine synthetase (COG0192; EC 2.5.1.6): ROSELON_RS07725 (WP_025311841.1, 393 aa)
Not found in this genome: MET2 (COG2021), MetK2 (COG1812)
